Organism: Cellulosimicrobium funkei. Proteins placed by automatic annotation (unreviewed entries).

Sub-pathway: D-glyceraldehyde 3-phosphate and beta-D-fructose 6-phosphate from D-ribose 5-phosphate and D-xylulose 5-phosphate (non-oxidative stage)
Step 2 of 3: transaldolase (EC 2.2.1.2). Genes: tal (SAMN05518682_1953, A0A1N6RIM8)
  D-sedoheptulose 7-phosphate + D-glyceraldehyde 3-phosphate = D-erythrose 4-phosphate + beta-D-fructose 6-phosphate [RHEA:17053]

Sub-pathway: D-ribulose 5-phosphate from D-glucose 6-phosphate (oxidative stage)
Step 1 of 3: glucose-6-phosphate dehydrogenase (NADP(+)) (EC 1.1.1.49); glucose-6-phosphate dehydrogenase [NAD(P)(+)] (EC 1.1.1.363). Genes: zwf (SAMN05518682_1952, A0A1N6RIX5)
  D-glucose 6-phosphate + NADP(+) = 6-phospho-D-glucono-1,5-lactone + NADPH + H(+) [RHEA:15841]
Step 2 of 3: 6-phosphogluconolactonase (EC 3.1.1.31). Genes: pgl (SAMN05518682_1950, A0A1N6RIS8)
  6-phospho-D-glucono-1,5-lactone + H2O = 6-phospho-D-gluconate + H(+) [RHEA:12556]
Step 3 of 3: phosphogluconate dehydrogenase (NADP(+)-dependent, decarboxylating) (EC 1.1.1.44). Genes: SAMN05518682_2215 (A0A1N6RZW6)
  6-phospho-D-gluconate + NADP(+) = D-ribulose 5-phosphate + CO2 + NADPH [RHEA:10116]

Pathway: pentose phosphate pathway (carbohydrate degradation) in Cellulosimicrobium funkei.
